# Pex6
Organism: Rattus norvegicus (translated from human by orthology)
Identifier: P54777
Protein name: Peroxisomal ATPase PEX6

Regulation collected from pathway and interaction resources:
1. Pex26 activates Pex6 [HINT, HPRD, SIGNOR, SPIKE; PMID 12717447, 16257970, 30366024, 17145710]
2. A0A0G2JSI8 regulates transcription of Pex6 [DoRothEA-reviews, DoRothEA confidence A; PMID 17721441]
3. Binding partners, no direction known: Atf7ip [HPRD, SPIKE; PMID 15231748]